# Lipopolysaccharide biosynthesis - Pectobacterium polonicum
KEGG pathway ppoo00540
Organism: Pectobacterium polonicum (Prokaryotes > Bacteria > Enterobacteria > Pectobacterium)
The steps and any description are KEGG's general ones. This genome's genes are matched to them by orthology.
Only part of this genome's gene assignments is listed here.
Class: Metabolism > Glycan biosynthesis and metabolism

[KDO2-lipid A biosynthesis, Raetz pathway, LpxL-LpxM type (module M00060, complete in this genome)]
1) UDP-N-acetyl-alpha-D-glucosamine => UDP-3-O-(3-hydroxytetradecanoyl)-N-acetylglucosamine. (3R)-3-Hydroxytetradecanoyl-[acyl-carrier protein] + UDP-N-acetyl-alpha-D-glucosamine <=> Acyl-carrier protein + UDP-3-O-(3-hydroxytetradecanoyl)-N-acetylglucosamine (R04567, EC 2.3.1.129). Catalysed by UDP-N-acetylglucosamine acyltransferase: lpxA (LW347_05435).
2) UDP-3-O-(3-hydroxytetradecanoyl)-N-acetylglucosamine => UDP-3-O-(3-hydroxytetradecanoyl)-D-glucosamine. UDP-3-O-(3-hydroxytetradecanoyl)-N-acetylglucosamine + H2O <=> UDP-3-O-(3-hydroxytetradecanoyl)-D-glucosamine + Acetate (R04587, EC 3.5.1.108). Catalysed by UDP-3-O-[3-hydroxymyristoyl] N-acetylglucosamine deacetylase: lpxC (LW347_18210).
3) UDP-3-O-(3-hydroxytetradecanoyl)-D-glucosamine => UDP-2,3-bis(3-hydroxytetradecanoyl)glucosamine. UDP-3-O-(3-hydroxytetradecanoyl)-D-glucosamine + (3R)-3-Hydroxytetradecanoyl-[acyl-carrier protein] <=> UDP-2,3-bis(3-hydroxytetradecanoyl)glucosamine + Acyl-carrier protein (R04550, EC 2.3.1.191). Catalysed by UDP-3-O-[3-hydroxymyristoyl] glucosamine N-acyltransferase: lpxD (LW347_05425).
4) UDP-2,3-bis(3-hydroxytetradecanoyl)glucosamine => Lipid X. UDP-2,3-bis(3-hydroxytetradecanoyl)glucosamine + H2O <=> UMP + Lipid X (R04549, EC 3.6.1.54). Catalysed by UDP-2,3-diacylglucosamine hydrolase: lpxH (LW347_14935).
5) UDP-2,3-bis(3-hydroxytetradecanoyl)glucosamine + Lipid X => Lipid A disaccharide. UDP-2,3-bis(3-hydroxytetradecanoyl)glucosamine + Lipid X <=> UDP + Lipid A disaccharide (R04606, EC 2.4.1.182). Catalysed by lipid-A-disaccharide synthase: lpxB (LW347_05440).
6) Lipid A disaccharide => 2,3,2'3'-Tetrakis(3-hydroxytetradecanoyl)-D-glucosaminyl-1,6-beta-D-glucosamine 1,4'-bisphosphate. ATP + Lipid A disaccharide <=> ADP + 2,3,2'3'-Tetrakis(3-hydroxytetradecanoyl)-D-glucosaminyl-1,6-beta-D-glucosamine 1,4'-bisphosphate (R04657, EC 2.7.1.130). Catalysed by tetraacyldisaccharide 4'-kinase: lpxK (LW347_09250).
7) 2,3,2'3'-Tetrakis(3-hydroxytetradecanoyl)-D-glucosaminyl-1,6-beta-D-glucosamine 1,4'-bisphosphate => 3-Deoxy-D-manno-octulosonyl-lipid IV(A). 2,3,2'3'-Tetrakis(3-hydroxytetradecanoyl)-D-glucosaminyl-1,6-beta-D-glucosamine 1,4'-bisphosphate + CMP-3-deoxy-D-manno-octulosonate <=> 3-Deoxy-D-manno-octulosonyl-lipid IV(A) + CMP (R04658, EC 2.4.99.12). Catalysed by 3-deoxy-D-manno-octulosonic-acid transferase: waaA (LW347_20845).
8) 3-Deoxy-D-manno-octulosonyl-lipid IV(A) => KDO2-lipid IVA. 3-Deoxy-D-manno-octulosonyl-lipid IV(A) + CMP-3-deoxy-D-manno-octulosonate <=> KDO2-lipid IVA + CMP (R05074, EC 2.4.99.13). Catalysed by 3-deoxy-D-manno-octulosonic-acid transferase: waaA.
9) KDO2-lipid IVA => Lauroyl-KDO2-lipid IV(A). Reaction R05146.
10) Lauroyl-KDO2-lipid IV(A) => KDO2-lipid A. Tetradecanoyl-[acp] + Lauroyl-KDO2-lipid IV(A) <=> KDO2-lipid A + Acyl-carrier protein (R05075, EC 2.3.1.243). Catalysed by lauroyl-Kdo2-lipid IVA myristoyltransferase: lpxM (LW347_09590).

[Further reactions]
- 1-Dephospho-KDO2-lipid A => 1-PEtN-KDO2-lipid A. Phosphatidylethanolamine + 1-Dephospho-KDO2-lipid A <=> Diacylglycerol + 1-PEtN-KDO2-lipid A (R12202, EC 2.7.8.43). Catalysed by lipid A ethanolaminephosphotransferase: eptA (LW347_19510).
- Undecaprenyl phosphate alpha-L-Ara4N + 2,3,2'3'-Tetrakis(3-hydroxytetradecanoyl)-D-glucosaminyl-1,6-beta-D-glucosamine 1,4'-bisphosphate => Lipid IIA. Undecaprenyl phosphate alpha-L-Ara4N + 2,3,2'3'-Tetrakis(3-hydroxytetradecanoyl)-D-glucosaminyl-1,6-beta-D-glucosamine 1,4'-bisphosphate <=> Lipid IIA + di-trans,poly-cis-Undecaprenyl phosphate (R09773, EC 2.4.2.43). Catalysed by 4-amino-4-deoxy-L-arabinose transferase: arnT (LW347_14875).
- Lipid IIA => Lipid IIB. Palmitoylphosphatidylcholine + Lipid IIA <=> 2-Acyl-sn-glycero-3-phosphocholine + Lipid IIB (R12206, EC 2.3.1.251). Catalysed by lipid IVA palmitoyltransferase: pagP (LW347_20720).
- 2,3,2'3'-Tetrakis(3-hydroxytetradecanoyl)-D-glucosaminyl-1,6-beta-D-glucosamine 1,4'-bisphosphate => Lipid IVB. Palmitoylphosphatidylcholine + 2,3,2'3'-Tetrakis(3-hydroxytetradecanoyl)-D-glucosaminyl-1,6-beta-D-glucosamine 1,4'-bisphosphate <=> 2-Acyl-sn-glycero-3-phosphocholine + Lipid IVB (R12187, EC 2.3.1.251). Catalysed by lipid IVA palmitoyltransferase: pagP.
- Undecaprenyl phosphate alpha-L-Ara4N + Lipid IVB => Lipid IIB. Undecaprenyl phosphate alpha-L-Ara4N + Lipid IVB <=> Lipid IIB + di-trans,poly-cis-Undecaprenyl phosphate (R12207, EC 2.4.2.43). Catalysed by 4-amino-4-deoxy-L-arabinose transferase: arnT.
- Deacyl-lipid IVA => Deacyl-lipid IVB. Palmitoylphosphatidylcholine + Deacyl-lipid IVA <=> 2-Acyl-sn-glycero-3-phosphocholine + Deacyl-lipid IVB (R12200, EC 2.3.1.251). Catalysed by lipid IVA palmitoyltransferase: pagP.
- KDO2-lipid IVA => (9Z)-Hexadec-9-enoyl-KDO2-lipid IV(A). Hexadecenoyl-[acyl-carrier protein] + KDO2-lipid IVA <=> (9Z)-Hexadec-9-enoyl-KDO2-lipid IV(A) + Acyl-carrier protein (R10906, EC 2.3.1.242). Catalysed by KDO2-lipid IV(A) palmitoleoyltransferase: lpxP (LW347_03670).
- (9Z)-Hexadec-9-enoyl-KDO2-lipid IV(A) => Palmitoleoyl-myristoyl-KDO2-lipid A. Tetradecanoyl-[acp] + (9Z)-Hexadec-9-enoyl-KDO2-lipid IV(A) <=> Palmitoleoyl-myristoyl-KDO2-lipid A + Acyl-carrier protein (R12197, EC 2.3.1.243). Catalysed by lauroyl-Kdo2-lipid IVA myristoyltransferase: lpxM.
- Undecaprenyl phosphate alpha-L-Ara4N + KDO2-lipid A => alpha-Kdo-(2->4)-alpha-Kdo-(2->6)-[4-P-L-Ara4N]-lipid A. KDO2-lipid A + Undecaprenyl phosphate alpha-L-Ara4N <=> alpha-Kdo-(2->4)-alpha-Kdo-(2->6)-[4-P-L-Ara4N]-lipid A + di-trans,poly-cis-Undecaprenyl phosphate (R09781, EC 2.4.2.43). Catalysed by 4-amino-4-deoxy-L-arabinose transferase: arnT.
- KDO2-lipid A => PEtN-KDO2-lipid A. Phosphatidylethanolamine + KDO2-lipid A <=> 1,2-Diacyl-sn-glycerol + PEtN-KDO2-lipid A (R11204, EC 2.7.8.42). Catalysed by KDO II ethanolaminephosphotransferase: eptB (LW347_21385).
- KDO2-lipid A => KDO2-lipid A 1-(2-aminoethyl diphosphate). Phosphatidylethanolamine + KDO2-lipid A <=> Diacylglycerol + KDO2-lipid A 1-(2-aminoethyl diphosphate) (R11555, EC 2.7.8.43). Catalysed by lipid A ethanolaminephosphotransferase: eptA.
- KDO2-lipid A 1-(2-aminoethyl diphosphate) => KDO2-lipid A 1,4'-bis(2-aminoethyl diphosphate). Phosphatidylethanolamine + KDO2-lipid A 1-(2-aminoethyl diphosphate) <=> Diacylglycerol + KDO2-lipid A 1,4'-bis(2-aminoethyl diphosphate) (R11557, EC 2.7.8.43). Catalysed by lipid A ethanolaminephosphotransferase: eptA.
- KDO2-lipid A => C16-KDO2-lipid A. Palmitoylphosphatidylcholine + KDO2-lipid A <=> 2-Acyl-sn-glycero-3-phosphocholine + C16-KDO2-lipid A (R12211, EC 2.3.1.251). Catalysed by lipid IVA palmitoyltransferase: pagP.
- 3-Deoxy-D-manno-octulosonyl-lipid IV(A) + CMP-3-deoxy-D-manno-octulosonate <=> Di[3-deoxy-D-manno-octulosonyl]-lipid IV(A) + CMP (R06285, EC 2.4.99.13). Catalysed by 3-deoxy-D-manno-octulosonic-acid transferase: waaA.

[Other genes on the map]
- rfaC (LW347_20775): lipopolysaccharide heptosyltransferase I [K02841; EC 2.4.99.23]
- rfaF (LW347_20770): lipopolysaccharide heptosyltransferase II [K02843; EC 2.4.99.24]
- rfaQ (LW347_20785): lipopolysaccharide heptosyltransferase III [K02849; EC 2.4.99.25]
- waaO (LW347_20795): UDP-glucose:(glucosyl)LPS alpha-1,3-glucosyltransferase [K03275; EC 2.4.1.-]

[Modules complete in this genome]
- KDO2-lipid A biosynthesis, Raetz pathway, LpxL-LpxM type (M00060)
